MapMan bin: Photosynthesis > photophosphorylation > photosystem II > photosynthetic acclimation > non-photochemical quenching (NPQ)
Species: Allium sativum
Database: MapMan bin assignment (PLAZA 5.0)
Identifier: 1.1.1.5.3
Parent bin: Photosynthesis > photophosphorylation > photosystem II > photosynthetic acclimation
Child terms with annotated genes: Photosynthesis > photophosphorylation > photosystem II > photosynthetic acclimation > non-photochemical quenching (NPQ) > qE/qZ-type quenching (7); Photosynthesis > photophosphorylation > photosystem II > photosynthetic acclimation > non-photochemical quenching (NPQ) > qH-type antenna quenching (3)

Photosynthesis > photophosphorylation > photosystem II > photosynthetic acclimation > non-photochemical quenching (NPQ) > qE/qZ-type quenching (7):
- Asa0G03498
- Asa0G03566
- Asa2G06434
- Asa3G02037
- Asa6G05804
- Asa7G04074
- Asa8G06141

Photosynthesis > photophosphorylation > photosystem II > photosynthetic acclimation > non-photochemical quenching (NPQ) > qH-type antenna quenching (3):
Asa2G03267, Asa2G03331, Asa6G02353
